Protein lipoylation via exogenous pathway in Choanephora cucurbitarum

Class: Protein modification. Proteins placed by automatic annotation (unreviewed entries).

Sub-pathway: protein N(6)-(lipoyl)lysine from lipoate
Step 1 of 2: lipoate--protein ligase (EC 6.3.1.20). Genes: lplA (A0J61_00720, A0A1C7NUT4)
  L-lysyl-[lipoyl-carrier protein] + (R)-lipoate + ATP = N(6)-[(R)-lipoyl]-L-lysyl-[lipoyl-carrier protein] + AMP + diphosphate + H(+) [RHEA:49288]
